Organism: Solanum lycopersicum
Source: PlantRegMap
Method: promoter motif matches that lie in conserved elements or pass the FunTFBS conservation filter

Targets with a functional binding site (FunTFBS) (10):
Solyc00g008130.1, Solyc02g014610.1, Solyc02g061930.1, Solyc02g090980.1, Solyc02g091210.1, Solyc03g114160.1, Solyc05g053500.2, Solyc06g005400.1, Solyc07g042750.2, Solyc07g049560.2

Targets with a motif in a conserved element (150):
ADH11A4a, DWF5-2, EXPA6, GH3.2, IAA26, MAPK8, PSBO, Solyc01g011320.1, Solyc01g017180.1, Solyc01g020140.2, Solyc01g065660.1, Solyc01g067300.2, Solyc01g087060.2, Solyc01g090890.2, Solyc01g095460.2, Solyc01g095510.2, Solyc01g097840.2, Solyc01g101090.2, Solyc01g102680.2, Solyc01g105600.2, Solyc01g105750.1, Solyc01g105760.1, Solyc01g107860.2, Solyc02g021020.2, Solyc02g067250.1,
Solyc02g068590.2, Solyc02g069760.1, Solyc02g078620.1, Solyc02g082530.1, Solyc02g083010.1, Solyc02g083020.1, Solyc02g083040.1, Solyc02g084680.2, Solyc02g085550.1, Solyc02g087120.2, Solyc02g088140.1, Solyc02g088150.1, Solyc02g088730.1, Solyc02g090420.2, Solyc02g091220.1, Solyc02g091560.2, Solyc02g091940.2, Solyc02g091950.2, Solyc02g092100.1, Solyc02g092260.2, Solyc02g093320.2, Solyc02g094460.1, Solyc03g005210.2, Solyc03g013110.1, Solyc03g063080.1,
Solyc03g063550.1, Solyc03g083410.2, Solyc03g083440.2, Solyc03g083730.1, Solyc03g097560.2, Solyc03g112120.1, Solyc03g116340.2, Solyc03g118620.2, Solyc03g119380.1, Solyc03g123400.1, Solyc03g123450.1, Solyc04g010060.2, Solyc04g016510.2, Solyc04g025580.1, Solyc04g049390.2, Solyc04g054270.2, Solyc04g072480.2, Solyc04g076110.2, Solyc04g076920.2, Solyc04g077920.2, Solyc04g078490.1, Solyc04g081810.2, Solyc04g082990.2, Solyc05g005160.2, Solyc05g005310.1,
Solyc05g013120.2, Solyc05g015930.2, Solyc05g025980.1, Solyc05g045930.1, Solyc06g005230.1, Solyc06g008070.2, Solyc06g008330.1, Solyc06g024260.1, Solyc06g048560.1, Solyc06g049020.1, Solyc06g050980.2, Solyc06g064450.2, Solyc06g073090.2, Solyc06g073670.2, Solyc06g082110.1, Solyc07g007110.2, Solyc07g008080.2, Solyc07g018250.1, Solyc07g019530.2, Solyc07g024030.2, Solyc07g025130.1, Solyc07g026810.2, Solyc07g038190.2, Solyc07g043560.2, Solyc07g045390.1,
Solyc07g045420.2, Solyc07g049750.2, Solyc07g056150.2, Solyc07g066160.1, Solyc08g042130.2, Solyc08g062120.1, Solyc08g062130.1, Solyc08g065140.1, Solyc08g067150.2, Solyc08g074290.2, Solyc08g076110.2, Solyc08g076120.2, Solyc08g078000.2, Solyc09g005530.2, Solyc09g009880.2, Solyc09g011680.1, Solyc09g015360.2, Solyc09g015370.1, Solyc09g065310.1, Solyc09g065760.2, Solyc09g082100.2, Solyc10g005010.2, Solyc10g008090.1, Solyc10g038080.1, Solyc10g047210.1,
Solyc10g050430.1, Solyc10g050440.1, Solyc10g061980.1, Solyc10g078740.1, Solyc10g081040.1, Solyc10g083810.1, Solyc10g085490.1, Solyc11g013230.1, Solyc11g018510.1, Solyc11g028150.1, Solyc11g030940.1, Solyc11g056250.1, Solyc11g066140.1, Solyc11g066920.1, Solyc11g070030.1, Solyc12g008780.1, Solyc12g010310.1, Solyc12g027610.1, Solyc12g035830.1, Solyc12g038690.1, Solyc12g056130.1, Solyc12g062760.1, Solyc12g063050.1, Solyc12g088000.1, Solyc12g094420.1

Regulon: Solyc05g055470.2 targets
